EMBL GEMs Enterococcus columbae DSM 7374 ATCC 51263: genome-scale metabolic model of Enterococcus columbae DSM 7374 ATCC 51263
Built automatically with CarveMe from the RefSeq genome (Machado et al. 2018, PMID 30192979).

The model has 1300 reactions, 977 metabolites and 548 genes. Metabolites by compartment: cytosol 696, extracellular space 156, periplasm 125.
The model file names no subsystems; reactions are grouped by the subsystem or pathway that their identifiers have in BiGG, VMH, KEGG or MetaCyc, so a group may be only a fragment of its pathway.

Subsystems (reactions, genes):
- Exchange and demand reactions: 156, 0
- Cell Envelope Biosynthesis: 117, 35
- Glycerophospholipid metabolism: 90, 7
- Transport: 89, 84
- Transport, Inner Membrane: 73, 25
- Alternate Carbon Metabolism: 70, 62
- Nucleotide Salvage Pathway: 70, 37
- Cofactor and Prosthetic Group Biosynthesis: 65, 52
- Transport, Outer Membrane Porin: 57, 2
- Membrane Lipid Metabolism: 30, 10
- Transport, extracellular: 27, 13
- Inorganic Ion Transport and Metabolism: 26, 10
- Arginine and proline metabolism: 21, 18
- Methionine Metabolism: 21, 10
- Glycolysis / Gluconeogenesis: 21, 33
- Purine and Pyrimidine Biosynthesis: 20, 20
- Tyrosine, Tryptophan, and Phenylalanine Metabolism: 19, 20
- Amino acids and related molecules: 15, 11
- Valine, leucine, and isoleucine metabolism: 14, 10
- Threonine and Lysine Metabolism: 14, 14
- Reactions with no subsystem: 14, 10
- Lipopolysaccharide Biosynthesis / Recycling: 14, 1
- Folate Metabolism: 12, 6
- Carbohydrates and related molecules: 11, 6
- Histidine metabolism: 11, 12
- Cysteine Metabolism: 10, 11
- Glycine and Serine Metabolism: 10, 9
- Pentose phosphate pathway: 10, 9
- Membrane Metabolism: 9, 0
- Transport, Outer Membrane: 8, 2
- Citric Acid Cycle: 8, 8
- Nucleotides and nucleic acids: 8, 6
- 4 hydroxyphenylacetate catabolism: 7, 3
- Pyruvate metabolism: 7, 8
- Galactose metabolism: 6, 5
- Alanine and Aspartate Metabolism: 6, 7
- Sterol Biosynthesis: 6, 3
- Methylglyoxal Metabolism: 5, 4
- Pyrimidine metabolism: 5, 3
- Fatty Acid Metabolism: 5, 0
- Glutamate metabolism: 5, 4
- NAD Metabolism: 5, 4
- PHAs Metabolism: 4, 0
- Nucleotide Metabolism: 4, 4
- Starch and sucrose metabolism: 4, 5
- Oxidative Phosphorylation: 4, 7
- Amino Acid Metabolism: 4, 4
- Vitamins and Cofactor Biosynthesis: 4, 3
- TCA cycle: 3, 3
- Butanoate metabolism: 3, 1
- Membrane bioenergetics: 3, 4
- Folate biosynthesis: 3, 0
- Polyprenyl Metabolism: 3, 1
- Murein Biosynthesis: 3, 2
- Murein Recycling: 2, 0
- Glycerolipid metabolism: 2, 2
- Purine metabolism: 2, 1
- Glycine, serine and threonine metabolism: 2, 2
- Glucan Metabolism: 2, 1
- Glyoxylate and dicarboxylate metabolism: 2, 1
- Nitrogen metabolism: 2, 0
- Biomass and maintenance functions: 2, 3
- Anaplerotic Reactions: 2, 3
- ATP-driven transport: 2, 5
- Glycine, serine, alanine, and threonine metabolism: 2, 2
- Xylan Metabolism: 2, 1
- Ubiquinone and other terpenoid-quinone biosynthesis: 1, 1
- Aromatic Compounds Degradation, B Ketoadipate pathway: 1, 0
- Benzoate degradation: 1, 1
- Carbohydrate Metabolism: 1, 1
- Alternate Carbon, Butanediol Metabolism: 1, 4
- Pyruvate Met: 1, 1
- Nucleotides: 1, 1
- Purine metabolism (De novo): 1, 2
- Starch metabolism: 1, 1
- Phenylalanine, tyrosine and tryptophan biosynthesis: 1, 2
- Secondary transporters: 1, 0
- Fatty acid synthesis: 1, 0
- Fructose and mannose metabolism: 1, 1
- Phosphate and sulfur: 1, 0
- One carbon pool by folate: 1, 0
- Glyoxylate Metabolism: 1, 1
- Glycogen Metabolism: 1, 1
- Glutathione metabolism: 1, 1
- Tyrosine metabolism: 1, 1
- Anaplerotic Pathway: 1, 0
- Laminarine Metabolism: 1, 1
- Nicotinate and nicotinamide metabolism: 1, 1
- Propanoate metabolism: 1, 0
- Central Metabolism: 1, 1
- Pyridoxine Metabolism: 1, 0
- Raffinose Metabolism: 1, 2
- Alternate Carbon source: 1, 1
- Alanine, aspartate and glutamate metabolism: 1, 1
- SUCC transport: 1, 1
- Sulfur metabolism: 1, 0
- Lipopolysaccharide biosynthesis: 1, 1
- Cofactor and Prosthetic Group Metabolism: 1, 2
- Nucleotide interconversion: 1, 0
- Thiamine metabolism: 1, 0
- Tryptophan metabolism: 1, 2
- Aminosugar metabolism: 1, 0
- UREA CYCLE: 1, 0

Biomass reaction Biomass reaction: 0.000215957 10-Formyltetrahydrofolate + 0.497466 L-Alanine + 0.000215957 S-Adenosyl-L-methionine + 0.286451 L-Arginine + 0.233442 L-Asparagine + 0.233442 L-Aspartate + 52.4155 ATP + 0.00504062 Calcium + 0.00504062 Chloride + 0.000557809 Coenzyme A + 9.68419e-05 Co2+ + 0.129292 CTP + 0.000686609 Cu2+ + 0.0886878 L-Cysteine + 0.0253397 DATP + 0.0261638 DCTP + 0.0261638 DGTP + 0.0253397 DTTP + 0.000215957 Flavin adenine dinucleotide oxidized + 0.00650293 Fe2+ + 0.00756142 Fe3+ + 0.254849 L-Glutamine + 0.254849 L-Glutamate + 0.59329 Glycine + 0.208303 GTP + 47.0666 H2O + 0.0917461 L-Histidine + 0.281354 L-Isoleucine + 0.189029 Potassium + 0.436303 L-Leucine + 0.332324 L-Lysine + 0.148832 L-Methionine + 0.00840103 Magnesium + 0.000215957 5,10-Methylenetetrahydrofolate + 0.000669178 Mn2+ + 9.68419e-05 Menaquinol 8 + 0.00177318 Nicotinamide adenine dinucleotide + 0.000432883 Nicotinamide adenine dinucleotide phosphate + 0.179414 L-Phenylalanine + 0.214074 L-Proline + 0.000215957 Pyridoxal 5'-phosphate + 0.000215957 Riboflavin + 0.208977 L-Serine + 0.004201 Sulfate + 0.000215957 5,6,7,8-Tetrahydrofolate + 0.000215957 Thiamine diphosphate + 0.245675 L-Threonine + 0.0550478 L-Tryptophan + 0.133541 L-Tyrosine + 0.0968419 Undecaprenyl-diphospho-N-acetylmuramoyl-(N-acetylglucosamine)-L-ala-D-glu-meso-2,6-diaminopimeloyl-D-ala-D-ala + 0.139553 UTP + 0.409798 L-Valine + 0.000330231 Zinc => 52.2462 ADP + 52.2462 H+ + 52.242 Phosphate + 0.749462 Diphosphate